Ectoine biosynthesis in Amycolatopsis tolypomycina

Class: Amine and polyamine biosynthesis. Proteins placed by automatic annotation (unreviewed entries).

Sub-pathway: L-ectoine from L-aspartate 4-semialdehyde
Step 1 of 3: diaminobutyrate--2-oxoglutarate transaminase (EC 2.6.1.76). Genes: SAMN04489727_9139 (A0A1H5D3P3)
  L-2,4-diaminobutanoate + 2-oxoglutarate = L-aspartate 4-semialdehyde + L-glutamate [RHEA:11160]
Step 2 of 3: diaminobutyrate acetyltransferase (EC 2.3.1.178). Genes: ectA (SAMN04489727_9140, A0A1H5D435)
  L-2,4-diaminobutanoate + acetyl-CoA = (2S)-4-acetamido-2-aminobutanoate + CoA + H(+) [RHEA:16901]
Step 3 of 3: ectoine synthase (EC 4.2.1.108). Genes: ectC (SAMN04489727_9138, A0A1H5D3Q0)
  (2S)-4-acetamido-2-aminobutanoate = L-ectoine + H2O [RHEA:17281]
